Organism: Hydrogenoanaerobacterium saccharovorans. Proteins placed by automatic annotation (unreviewed entries).

Sub-pathway: UDP-N-acetyl-alpha-D-glucosamine from N-acetyl-alpha-D-glucosamine 1-phosphate
Step 1 of 1: UDP-N-acetylglucosamine diphosphorylase (EC 2.7.7.23); glucosamine-1-phosphate N-acetyltransferase (EC 2.3.1.157). Genes: glmU (SAMN05216180_2609, A0A1H8DHG2)
  N-acetyl-alpha-D-glucosamine 1-phosphate + UTP + H(+) = UDP-N-acetyl-alpha-D-glucosamine + diphosphate [RHEA:13509]
  alpha-D-glucosamine 1-phosphate + acetyl-CoA = N-acetyl-alpha-D-glucosamine 1-phosphate + CoA + H(+) [RHEA:13725]

Pathway: UDP-N-acetyl-alpha-D-glucosamine biosynthesis (nucleotide-sugar biosynthesis) in Hydrogenoanaerobacterium saccharovorans.
